Ribosome - Molothrus ater (brown-headed cowbird)
KEGG pathway mate03010
Organism: Molothrus ater (brown-headed cowbird) (Eukaryotes > Animals > Birds > Passeriformes)
Derived from the reference map by orthology, which does not show that the pathway is active here.
Only part of this genome's gene assignments is listed here.
Class: Genetic Information Processing > Translation

[Genes]
  118700589: large subunit 28S/25S ribosomal RNA [K01982]
  RPL10A (118696230): large subunit ribosomal protein L10Ae [K02865]
  RPL11 (118695499): large subunit ribosomal protein L11e [K02868]
  RPL12 (118693574): large subunit ribosomal protein L12e [K02870]
  MRPL14 (118685552): large subunit ribosomal protein L14 [K02874]
  RPL14 (118684208): large subunit ribosomal protein L14e [K02875]
  MRPL15 (118701634): large subunit ribosomal protein L15 [K02876]
  RPL15 (118698039): large subunit ribosomal protein L15e [K02877]
  MRPL16 (118687806): large subunit ribosomal protein L16 [K02878]
  MRPL18 (118685753): large subunit ribosomal protein L18 [K02881]
  RPL18A (118697765): large subunit ribosomal protein L18Ae [K02882]
  RPL19 (118696721): large subunit ribosomal protein L19e [K02885]
  MRPL20 (118695071): large subunit ribosomal protein L20 [K02887]
  MRPL21 (118687769): large subunit ribosomal protein L21 [K02888]
  RPL21 (118699896): large subunit ribosomal protein L21e [K02889]
  RPL22L1 (118690340): large subunit ribosomal protein L22e [K02891]
  RPL22 (118695092): large subunit ribosomal protein L22e [K02891]
  MRPL23 (118687733): large subunit ribosomal protein L23 [K02892]
  RPL23A (118694319): large subunit ribosomal protein L23Ae [K02893]
  RPL23 (118696817): large subunit ribosomal protein L23e [K02894]
  MRPL24 (118696131): large subunit ribosomal protein L24 [K02895]
  RSL24D1 (118690921): large subunit ribosomal protein L24e [K02896]
  RPL24 (118701863): large subunit ribosomal protein L24e [K02896]
  RPL26L1 (118692165): large subunit ribosomal protein L26e [K02898]
  RPL27 (118696764): large subunit ribosomal protein L27e [K02901]
  MRPL28 (118692738): large subunit ribosomal protein L28 [K02902]
  RPL30 (118683993): large subunit ribosomal protein L30e [K02908]
  RPL31 (118684222): large subunit ribosomal protein L31e [K02910]
  MRPL33 (118685420): large subunit ribosomal protein L33 [K02913]
  RPL34 (118686107): large subunit ribosomal protein L34e [K02915]
  RPL35 (118693528): large subunit ribosomal protein L35e [K02918]
  RPL36 (118696894): large subunit ribosomal protein L36e [K02920]
  RPL37 (118699751): large subunit ribosomal protein L37e [K02922]
  RPL39 (118698630): large subunit ribosomal protein L39e [K02924]
  UBA52 (118696968): ubiquitin-large subunit ribosomal protein L40e [K02927]
  RPL7A (118693324): large subunit ribosomal protein L7Ae [K02936]
  RPL8 (118701738): large subunit ribosomal protein L8e [K02938]
  MRPL9 (118696012): large subunit ribosomal protein L9 [K02939]
  RPLP0 (118693051): large subunit ribosomal protein LP0 [K02941]
  RPLP1 (118684380): large subunit ribosomal protein LP1 [K02942]
  RPLP2 (118687795): large subunit ribosomal protein LP2 [K02943]
  MRPS12 (118700883): small subunit ribosomal protein S12 [K02950]
  RPS12 (118685593): small subunit ribosomal protein S12e [K02951]
  MRPS14 (118689492): small subunit ribosomal protein S14 [K02954]
  RPS15 (118697048): small subunit ribosomal protein S15e [K02958]
  RPS16 (118698052): small subunit ribosomal protein S16e [K02960]
  RPS17 (118690916): small subunit ribosomal protein S17e [K02962]
  MRPS18A (118685236): small subunit ribosomal protein S18 [K02963]
  RPS19 (118700342): small subunit ribosomal protein S19e [K02966]
  MRPS2 (118693353): small subunit ribosomal protein S2 [K02967]
  RPS20 (118684229): small subunit ribosomal protein S20e [K02969]
  RPS21 (118694498): small subunit ribosomal protein S21e [K02971]
  RPS24 (118688240): small subunit ribosomal protein S24e [K02974]
  RPS27A (118684996): ubiquitin-small subunit ribosomal protein S27Ae [K02977]
  RPS27 (118696058): small subunit ribosomal protein S27e [K02978]
  RPS28 (118696880): small subunit ribosomal protein S28e [K02979]
  RPS29 (118687424): small subunit ribosomal protein S29e [K02980]
  RPS2 (118692734): small subunit ribosomal protein S2e [K02981]
  RPS3A (118686515): small subunit ribosomal protein S3Ae [K02984]
  RPS4X (118698746): small subunit ribosomal protein S4e [K02987]
  MRPS6 (118690521): small subunit ribosomal protein S6 [K02990]
  MRPS7 (118693965): small subunit ribosomal protein S7 [K02992]
  RPS7 (118684546): small subunit ribosomal protein S7e [K02993]
  RPS8 (118689349): small subunit ribosomal protein S8e [K02995]
  MRPS9 (118691971): small subunit ribosomal protein S9 [K02996]
  RPSA (118684260): small subunit ribosomal protein SAe [K02998]
  RACK1 (118700850): guanine nucleotide-binding protein subunit beta-2-like 1 protein [K14753]
  MRPS25 (118691888): small subunit ribosomal protein S25 [K17404]
  MRPS31 (118688863): small subunit ribosomal protein S31 [K17410]
  MRPS33 (118700534): small subunit ribosomal protein S33 [K17411]
  MRPS35 (118698330): small subunit ribosomal protein S35 [K17413]
  KGD4 (118699697): small subunit ribosomal protein S36 [K17414]
  118701560: small subunit ribosomal protein S36 [K17414]
  MRPL38 (118693752): large subunit ribosomal protein L38 [K17419]
  MRPL41 (118693433): large subunit ribosomal protein L41 [K17422]
  MRPL42 (118697629): large subunit ribosomal protein L42 [K17423]
  MRPL43 (118688264): large subunit ribosomal protein L43 [K17424]
  MRPL44 (118690384): large subunit ribosomal protein L44 [K17425; EC 3.1.26.-]
  MRPL54 (118696965): large subunit ribosomal protein L54 [K17435]
  MRPL55 (118684335): large subunit ribosomal protein L55 [K17436]
  I3J89_mgr02 (60253654): mitochondrial 12S ribosomal RNA [K26191]
  I3J89_mgr01 (60253632): mitochondrial 16S ribosomal RNA [K26192]
